Organism: Oryza sativa Indica Group. Proteins placed by automatic annotation (unreviewed entries).

Member: peptidylprolyl isomerase (EC 5.2.1.8). Genes: OsI_10414 (B8AQ52)
  [protein]-peptidylproline (omega=180) = [protein]-peptidylproline (omega=0) [RHEA:16237]
Other members. Genes: OsI_00180 (A2WK29), OsI_00181 (A2WK30), OsI_00193 (A2WK44), OsI_00204 (A2WK55), OsI_00206 (A2WK57), OsI_00207 (A2WK58), OsI_00618 (A2WLA6), OsI_00881 (A2WM12), OsI_01588 (A2WP13), OsI_01589 (A2WP14), OsI_03831 (A2WVB5), OsI_03866 (A2WVF2), OsI_04257 (A2WWH8), OsI_04258 (A2WWH9), OsI_04302 (A2WWM5), OsI_04551 (A2WXA6), OsI_05456 (A2WZR5), OsI_05702 (A2X0G7), OsI_05869 (A2X0Y3), OsI_06388 (A2X2H1), OsI_06426 (A2X2K9), OsI_06566 (A2X2Z3), OsI_07267 (A2X4Z3), OsI_07564 (A2X5S7), OsI_07571 (A2X5T5), OsI_07731 (A2X694), OsI_07890 (A2X6Q1), OsI_08386 (A2X832), OsI_08387 (A2X833), OsI_08541 (A2X8I1), OsI_09613 (A2XBG2), OsI_09656 (A2XBJ7), OsI_09980 (A2XCE7), OsI_10608 (A2XE57), OsI_11553 (A2XGM8), OsI_12140 (A2XI79), OsI_12589 (A2XJH0), OsI_12994 (A2XKL4), OsI_13343 (A2XLJ2), OsI_13443 (A2XLT9), OsI_13674 (A2XMC4), OsI_15240 (A2XRH9), OsI_15850 (A2XTB5), OsI_15858 (A2XTC3), OsI_16100 (A2XU22), OsI_16313 (A2XUM8), OsI_16747 (A2XVT2), OsI_17091 (A2XWQ8), OsI_17178 (A2XWY7), OsI_17192 (A2XWZ9), OsI_17894 (A2XYW3), OsI_18000 (A2XZ62), OsI_18041 (A2XZA0), OsI_18493 (A2Y0H7), OsI_18494 (A2Y0H8), OsI_18584 (A2Y0Q9), OsI_18663 (A2Y0Y4), OsI_19103 (A2Y271), OsI_19633 (A2Y3Q1), OsI_19635 (A2Y3Q2), OsI_20111 (A2Y538), OsI_20288 (A2Y5L7), OsI_20336 (A2Y5R1), OsI_21270 (A2Y893), OsI_21366 (A2Y8I6), OsI_21472 (A2Y8U3), OsI_21762 (A2Y9L5), OsI_21936 (A2YA24), OsI_22203 (A2YAT9), OsI_22374 (A2YB97), OsI_22489 (A2YBK6), OsI_22516 (A2YBN3), OsI_22986 (A2YCZ3), OsI_23262 (A2YDS4), OsI_23455 (A2YEB0), OsI_24295 (A2YGI9), OsI_24524 (A2YH62), OsI_24878 (A2YI47), OsI_24879 (A2YI48), OsI_24880 (A2YI49), OsI_25723 (A2YKH6), OsI_25724 (A2YKH7), OsI_26389 (A2YMD4), OsI_26927 (A2YNV3), OsI_26931 (A2YNV5), OsI_26933 (A2YNV7), OsI_26934 (A2YNV8), OsI_27265 (A2YPR4), OsI_27920 (A2YRH8), OsI_28342 (A2YSP5), OsI_28777 (A2YTX0), OsI_29042 (A2YUN7), OsI_29044 (A2YUN9), OsI_29238 (A2YV82), OsI_29281 (A2YVC2), OsI_29632 (A2YWB9), OsI_30298 (A2YY72), OsI_30647 (A2YZ76), OsI_30650 (A2YZ79), OsI_30651 (A2YZ80), OsI_30653 (A2YZ82), OsI_30654 (A2YZ83), OsI_31165 (A2Z0P0), OsI_31397 (A2Z1B7), OsI_31708 (A2Z275), OsI_32463 (A2Z487), OsI_33751 (A2Z7R7), OsI_34562 (A2Z9Z5), OsI_34591 (A2ZA26), OsI_34648 (A2ZA86), OsI_34854 (A2ZAS1), OsI_34891 (A2ZAV0), OsI_36004 (A2ZDZ0), OsI_37059 (A2ZH10), OsI_37060 (A2ZH11), OsI_37249 (A2ZHH2), OsI_37966 (A2ZJH6), OsI_38168 (A2ZK17), OsI_38903 (A2ZM45), A6MZD1, A6MZG0, A6MZV9, A6N0H6, OsI_04691 (B8A7B4), OsI_04809 (B8A7R7), OsI_05440 (B8AA81), OsI_03980 (B8AAF3), OsI_01086 (B8ABD5), OsI_04298 (B8ABN0), OsI_00190 (B8AD03), OsI_00390 (B8AD94), OsI_07753 (B8AEA5), OsI_06476 (B8AEK5), OsI_09477 (B8AF42), OsI_09502 (B8AF49), OsI_06824 (B8AFV7), OsI_08225 (B8AG41), OsI_08535 (B8AGS6), OsI_08623 (B8AH98), OsI_07255 (B8AHZ5), OsI_08798 (B8AI08), OsI_08799 (B8AI09), OsI_08816 (B8AI18), OsI_08777 (B8AI37), OsI_08983 (B8AIT2), OsI_10640 (B8AJM7), OsI_10696 (B8AJZ4), OsI_12112 (B8AK54), OsI_12115 (B8AK56), OsI_12119 (B8AK63), OsI_10954 (B8AL18), OsI_12774 (B8AN49), OsI_14254 (B8AN65), OsI_12864 (B8ANK7), OsI_10075 (B8ANT7), OsI_11609 (B8APT2), OsI_10448 (B8AQG0), OsI_10455 (B8AQG4), OsI_15177 (B8ARM6), OsI_15442 (B8ASH6), OsI_15558 (B8ASZ2), OsI_15987 (B8AU19), OsI_17587 (B8AV92), OsI_16312 (B8AVG5), OsI_16414 (B8AVU7), OsI_16449 (B8AVW9), OsI_18087 (B8AWJ2), OsI_18109 (B8AWY7), OsI_19630 (B8AXG4), OsI_19839 (B8AXZ7), OsI_20296 (B8AZ36), OsI_19053 (B8AZN8), OsI_20665 (B8B010), OsI_22706 (B8B129), OsI_21572 (B8B2B7), OsI_21732 (B8B303), OsI_21792 (B8B376), OsI_21764 (B8B395), OsI_26929 (B8B4U7), OsI_26932 (B8B4U9), OsI_26936 (B8B4V0), OsI_25568 (B8B513), OsI_27193 (B8B5J4), OsI_27435 (B8B6A7), OsI_24731 (B8B6U8), OsI_26645 (B8B7T7), OsI_26670 (B8B841), OsI_27558 (B8BA51), OsI_27581 (B8BA61), OsI_27703 (B8BAG6), OsI_31710 (B8BCN5), OsI_30556 (B8BDE1), OsI_30621 (B8BDM6), OsI_30656 (B8BDP3), OsI_32208 (B8BE56), OsI_32462 (B8BEV3), OsI_31222 (B8BF24), OsI_32590 (B8BFH9), OsI_32495 (B8BFI9), OsI_33947 (B8BHC8), OsI_33953 (B8BHD2), OsI_34557 (B8BI45), OsI_34560 (B8BI46), OsI_34888 (B8BIS0), OsI_38799 (B8BMK8), OsI_39098 (B8BMZ7), OsI_39260 (B8BN68), OsI_37717 (B8BNI1), OsI_37149 (B8BNT1), OsI_37167 (B8BNT8), OsI_37246 (B8BNY5), OsI_38149 (B8BPD0), OsI_38405 (B8BPR8), SIP14 (B8Q8A0), SIP17 (B8Q8A3), SIP20 (B8Q8A6), SIP33 (B8Q8B9)

Pathway: protein ubiquitination (protein modification) in Oryza sativa Indica Group.
